EMBL GEMs Mailhella massiliensis Marseille P3199, a genome-scale metabolic model of Mailhella massiliensis Marseille P3199: subsystems with one or two reactions
The model file names no subsystems; reactions are grouped by the subsystem or pathway that their identifiers have in BiGG, VMH, KEGG or MetaCyc, so a group may be only a fragment of its pathway.

- H2O + NAD+ + 2-Hydroxy-5-carboxymethylmuconate-Semialdehyde → 2 H+ + NADH + 5-Carboxymethyl-2-hydroxymuconate in the cytosol. 4 carboxy 2 hydroxymuconate 6 semialdehyde dehydrogenase (EC 1.2.1.60), no gene assigned.
Subsystem: Tyrosine metabolism

- (S)-2-Acetolactate + H+ → CO2 + R Acetoin in the cytosol. Acetolactate decarboxylase (EC 4.1.1.5), no gene assigned.
Subsystem: Carbohydrate Metabolism

- FMN + H2O → Phosphate + Riboflavin in the cytosol. ACP1 FMN (EC 3.1.3.2), encoded by WP_083717592.1.
Subsystem: Riboflavin metabolism

- Adenosine + GTP → AMP + GDP + H+ in the cytosol. Adenosine kinase, encoded by WP_077071905.1.
- Adenosine + DGTP → AMP + DGDP + H+ in the cytosol. Adenosine kinase, encoded by WP_077071905.1.
Subsystem: Purine synthesis

- 5-amino-1-(5-phospho-D-ribosyl)imidazole + 2 H+ → 4-Amino-5-hydroxymethyl-2-methylpyrimidine + Glycolaldehyde + Phosphate in the cytosol. 4 amino 5 hydroxymethyl 2 methylpyrimidine synthetase, encoded by WP_077073983.1.
Subsystem: Thiamine metabolism

- 5-amino-1-(5-phospho-D-ribosyl)imidazole + CO2 ⇌ 5-amino-1-(5-phospho-D-ribosyl)imidazole-4-carboxylate + H+ in the cytosol. Phosphoribosylaminoimidazole carboxylase (EC 4.1.1.21), encoded by WP_077074023.1.
Subsystem: IMP Biosynthesis

- H+ + NADH + Propanal ⇌ NAD+ + 1-Propanol in the cytosol. Alcohol dehydrogenase Propanal (EC 1.1.1.202), encoded by WP_077073579.1.
Subsystem: 1 2 Propanediol Catabolism

- Dihydroxyacetone phosphate → Methylglyoxal + Phosphate in the cytosol. Methylglyoxal synthase (EC 4.2.3.3), encoded by WP_077071583.1 (can also be spontaneous).
- H+ + Methylglyoxal + NADPH → Acetol + NADP+ in the cytosol. Aldose reductase (methylglyoxal) (EC 1.1.1.-), encoded by WP_077071220.1.
Subsystem: Methylglyoxal Metabolism

- ATP [cytosol] + H2O [cytosol] + L-Arginine [extracellular space] → ADP [cytosol] + L-Arginine [cytosol] + H+ [cytosol] + Phosphate [cytosol]. L-arginine transport via ABC system (EC 3.6.3.21), encoded by WP_077071909.1 and WP_077073425.1 and WP_083717449.1.
- ATP [cytosol] + H2O [cytosol] + L-Threonine [extracellular space] → ADP [cytosol] + H+ [cytosol] + Phosphate [cytosol] + L-Threonine [cytosol]. L-threonine transport via ABC system, encoded by WP_077073181.1 and WP_077073182.1 and WP_077073183.1 and WP_077073184.1 and WP_077073185.1.
Subsystem: ATP-driven transport

- ATP + Deoxyadenosine → ADP + DAMP + H+ in the cytosol. Deoxyadenosine kinase (EC 2.7.1.76), no gene assigned.
- ATP + Deoxyguanosine → ADP + DGMP + H+ in the cytosol. Deoxyguanosine kinase (EC 2.7.1.113, 2.7.1.145, 2.7.1.74), no gene assigned.
Subsystem: Purine metabolism

- Farnesyl diphosphate + 7 Isopentenyl diphosphate → 7 Diphosphate + All trans Decaprenyl diphosphate in the cytosol. Decaprenyl synthase (EC 2.5.1.91), encoded by WP_077073030.1.
- Isopentenyl diphosphate + All trans Decaprenyl diphosphate → Diphosphate + Undecaprenyl diphosphate in the cytosol. Undecaprenyl-diphosphate synthase, encoded by WP_077073030.1.
Subsystem: Polyprenyl Metabolism

- ATP + CoA + Tetradecanoate (n-C14:0) → AMP + Diphosphate + Tetradecanoyl-CoA (n-C14:0CoA) in the cytosol. Fatty acid  CoA ligase  tetradecanoate, encoded by WP_077072117.1 or WP_077073413.1.
Subsystem: Fatty Acid Degradation

- D-Fructose 1-phosphate ⇌ Dihydroxyacetone phosphate + D-Glyceraldehyde in the cytosol. D Fructose 1 phosphate D glyceraldehyde 3 phosphate lyase (EC 4.1.2.13), encoded by WP_077073734.1 or WP_077073941.1.
Subsystem: Fructose and mannose metabolism

- CO2 + H+ + Ferredoxin (reduced form 4:2) → Formate + Ferredoxin (oxidized form 4:2) in the cytosol. Formate Dehydrogenase(Ferredoxin dependent), encoded by WP_077072627.1.
Subsystem: Wood Ljungadhl Pathway

- D-Galactarate [extracellular space] + H+ [extracellular space] ⇌ D-Galactarate [cytosol] + H+ [cytosol]. D-galactarte transport via proton symport, reversible, no gene assigned.
Subsystem: Putative Transporters

- Alpha-D-Galactose 1-phosphate + H+ + UTP ⇌ Diphosphate + UDPgalactose in the cytosol. Galactose 1 phosphate uridylyltransferase (EC 2.7.7.64), no gene assigned.
Subsystem: Galactose metabolism

- Glycine + H+ + Lipoylprotein → CO2 + S Aminomethyldihydrolipoylprotein in the cytosol. Glycine-cleavage complex (EC 1.4.4.2), encoded by WP_077071358.1 and WP_077071359.1 and WP_077071360.1 and WP_077072097.1.
Subsystem: Glycine, serine and threonine metabolism

- 5,6,7,8-Tetrahydrofolate + S Aminomethyldihydrolipoylprotein → 5,10-Methylenetetrahydrofolate + Ammonium + Dihydrolipolprotein in the cytosol. Glycine cleavage complex (EC 2.1.2.10), encoded by WP_077071357.1.
Subsystem: One carbon pool by folate

- H+ + NADPH + Succinic semialdehyde ⇌ Gamma-hydroxybutyrate + NADP+ in the cytosol. Gamma-hydroxybutyrate dehydrogenase (NADPH) (EC 1.1.1.-, 1.1.1.), encoded by WP_077073948.1.
- ATP + Phosphate + Pyruvate → AMP + H+ + Phosphoenolpyruvate + Diphosphate in the cytosol. Pyruvate,phosphate dikinase. (EC 2.7.9.1), encoded by WP_077073249.1.
Subsystem: Central Metabolism

- ATP + (R)-Glycerate → 3-Phospho-D-glycerate + ADP + H+ in the cytosol. Glycerate kinase (EC 2.7.1.31), no gene assigned.
- Glyoxylate + H+ + NADH → Glycolate + NAD+ in the cytosol. Glycolate dehydrogenase (NAD) (EC 1.1.1.79), encoded by WP_077073948.1.
Subsystem: Glyoxylate Metabolism

- Glycolate + O2 → Glyoxylate + Hydrogen peroxide in the cytosol. Glycolate oxidase (EC 1.1.3.15), encoded by WP_077073826.1.
- Glyoxylate + L-Serine ⇌ Glycine + Hydroxypyruvate in the cytosol. Serine-glyoxilate aminotransferase (EC 2.6.1.45), encoded by WP_077071495.1.
Subsystem: Glyoxylate and dicarboxylate metabolism

- 2 H+ + NADH + Hydroxylamine → H2O + NAD+ + Ammonium in the cytosol. Hydroxylamine reductase (EC 1.7.99.1), encoded by WP_077071619.1.
Subsystem: Nitrite metabolism

- ATP + Deamino-NAD+ + L-Glutamine + H2O → AMP + L-Glutamate + H+ + NAD+ + Diphosphate in the cytosol. Nicotinate-mononucleotide adenylyltransferase (EC 6.3.5.1), encoded by WP_077073412.1.
- H2O + NMN → Phosphate + N Ribosylnicotinamide C11H15N2O5 in the cytosol. Nicotinamide ribonucleotide phosphohydrolase (EC 3.1.3.5), encoded by WP_083717592.1.
Subsystem: NAD Metabolism

- ATP + H2O → ADP + H+ + Phosphate in the cytosol. Nucleoside-triphosphatase (ATP) (EC 3.6.4.9), encoded by WP_077073171.1 or WP_077073193.1.
- ATP + H2O → ADP + H+ + Phosphate in the cytosol. ATP maintenance requirement (EC 3.6.1.15, 3.6.1.3, 3.6.1.5), spontaneous (no gene).
Subsystem: Biomass and maintenance functions

- 5 H+ + Nitrite + 2 Ferredoxin (reduced form 4:2) → H2O + 2 Ferredoxin (oxidized form 4:2) + Hydroxylamine in the cytosol. Nitrite Reductase (hydroxylamine forming), no gene assigned.
Subsystem: Nitrate Reduction Pathway

- Chorismate + Ammonium → 4-amino-4-deoxychorismate + H2O in the cytosol. PABB (EC 2.6.1.85), no gene assigned.
Subsystem: Folate biosynthesis

- ATP + Bicarbonate + Pyruvate → ADP + H+ + Oxaloacetate + Phosphate in the cytosol. Pyruvate carboxylase (EC 6.4.1.1), encoded by WP_077072931.1 or WP_083717310.1.
Subsystem: TCA cycle

- ATP + Diphosphate → ADP + Inorganic triphosphate in the cytosol. Polyphosphate kinase, encoded by WP_077071988.1 or WP_077072152.1.
- ATP + Phosphate → ADP + Diphosphate in the cytosol. Polyphosphate kinase, encoded by WP_077072152.1.
Subsystem: Respiration

- Pyruvate + L-Serine ⇌ L-Alanine + Hydroxypyruvate in the cytosol. Serine-pyruvate aminotransferase (EC 2.6.1.51), encoded by WP_077071495.1.
Subsystem: Alanine, aspartate and glutamate metabolism

- H+ + NADPH + Succinyl-CoA ⇌ CoA + NADP+ + Succinic semialdehyde in the cytosol. Succinyl-coA reductase (NADPH) (EC 1.2.1.76), no gene assigned.
Subsystem: Oxidoreduction of electron transfer metabolites

- ATP [cytosol] + H2O [cytosol] + Succinate [extracellular space] → ADP [cytosol] + H+ [cytosol] + Phosphate [cytosol] + Succinate [cytosol]. Succinate transport via ABC system, encoded by WP_077071501.1.
Subsystem: SUCC transport

- 4 H+ + 3 NADPH + Sulfite → 3 H2O + Hydrogen sulfide + 3 NADP+ in the cytosol. Sulfite reductase  NADPH2 (EC 1.8.1.2), encoded by WP_077073742.1.
Subsystem: Phosphate and sulfur

- DTDP-L-rhamnose + NADP+ ⇌ DTDP-4-dehydro-6-deoxy-L-mannose + H+ + NADPH in the cytosol. DTDP-4-dehydrorhamnose reductase (EC 1.1.1.133), encoded by WP_077071180.1.
Subsystem: Lipopolysaccharide biosynthesis

- 2-Oxoglutarate + L-Tryptophan ⇌ L-Glutamate + Indolepyruvate in the cytosol. Tryptophan transaminase (EC 2.6.1.27), encoded by WP_077073896.1 or WP_077074057.1 or WP_083717188.1.
Subsystem: Tryptophan metabolism